Other glycan degradation - Xylocopilactobacillus apicola
KEGG pathway xap00511
Organism: Xylocopilactobacillus apicola (Prokaryotes > Bacteria > Bacilli > Xylocopilactobacillus)
The steps and any description are KEGG's general ones. This genome's genes are matched to them by orthology.
Class: Metabolism > Glycan biosynthesis and metabolism

[Genes]
- XA3_00180: alpha-L-fucosidase [K01206; EC 3.2.1.51]
- XA3_11870: N(4)-(beta-N-acetylglucosaminyl)-L-asparaginase [K01444; EC 3.5.1.26]
